Flagellar assembly - Pseudomonas nunensis
KEGG pathway pnb02040
Organism: Pseudomonas nunensis (Prokaryotes > Bacteria > other Gammaproteobacteria > Pseudomonas)
Projected from a reference pathway through KEGG orthologs, so not all of it need apply to this organism.
Only part of this genome's gene assignments is listed here.
Class: Cellular Processes > Cell motility

Genes
flgA (NK667_03065): flagellar basal body P-ring formation chaperone FlgA [K02386]
flgB (NK667_03080): flagellar basal body rod protein FlgB [K02387]
flgC (NK667_03085): flagellar basal body rod protein FlgC [K02388]
flgD (NK667_03090): flagellar hook assembly protein FlgD [K02389]
flgE (NK667_03095): flagellar hook protein FlgE [K02390]
NK667_19425: flagellar basal body rod protein FlgF [K02391]
flgG (NK667_19420): flagellar basal-body rod protein FlgG [K02392]
flgH (NK667_19415): flagellar basal body L-ring protein FlgH [K02393]
NK667_19410: flagellar basal body P-ring protein FlgI [K02394]
flgJ (NK667_19405): flagellar assembly peptidoglycan hydrolase FlgJ [K02395]
flgK (NK667_19400): flagellar hook-associated protein FlgK [K02396]
NK667_19395: flagellar hook-associated protein 3 [K02397]
flgM (NK667_03060): flagellar biosynthesis anti-sigma factor FlgM [K02398]
NK667_03055: flagellar protein FlgN [K02399]
flhA (NK667_19160): flagellar biosynthesis protein FlhA [K02400]
flhB (NK667_19170): flagellar biosynthesis protein FlhB [K02401]
fliA (NK667_19145): RNA polymerase sigma factor FliA [K02405]
NK667_19295: flagellin domain-containing protein [K02406]
fliD (NK667_19285): flagellar filament capping protein FliD [K02407]
fliE (NK667_19255): flagellar hook-basal body complex protein FliE [K02408]
fliF (NK667_19250): flagellar M-ring protein FliF [K02409]
fliG (NK667_19245): flagellar motor switch protein FliG [K02410]
fliH (NK667_19240): flagellar assembly protein FliH [K02411]
fliI (NK667_19235): flagellar protein export ATPase FliI [K02412; EC 7.4.2.8]
fliJ (NK667_19230): flagella biosynthesis chaperone FliJ [K02413]
NK667_19210: flagellar hook-length control protein FliK [K02414]
fliL (NK667_19205): flagellar basal body-associated protein FliL [K02415]
fliL (NK667_28800): flagellar basal body-associated protein FliL [K02415]
fliM (NK667_19200): flagellar motor switch protein FliM [K02416]
fliN (NK667_19195): flagellar motor switch protein FliN [K02417]
fliO (NK667_19190): flagellar biosynthetic protein FliO [K02418]
fliP (NK667_19185): flagellar type III secretion system pore protein FliP [K02419]
fliQ (NK667_19180): flagellar biosynthesis protein FliQ [K02420]
fliR (NK667_19175): flagellar type III secretion system protein FliR [K02421]
fliS (NK667_19280): flagellar export chaperone FliS [K02422]
NK667_19275: flagellar protein FliT [K02423]
tcyJ (NK667_26035): cystine ABC transporter substrate-binding protein [K02424]
NK667_29080: transporter substrate-binding domain-containing protein [K02424]
NK667_19120: flagellar motor protein [K02556]
motA (NK667_24580): flagellar motor stator protein MotA [K02556]
motD (NK667_19115): flagellar motor protein MotD [K02557]
motB (NK667_24575): flagellar motor protein MotB [K02557]
rpoD (NK667_30355): RNA polymerase primary sigma factor [K03086]
NK667_19270: sigma-54 dependent transcriptional regulator [K10941]
NK667_19260: sigma-54 dependent transcriptional regulator [K10943]
NK667_01665: OmpA family protein [K21218]
